Target: Pdss2
Organism: Rattus norvegicus (translated from human by orthology)
Identifier: Q5U2R1
Protein name: All trans-polyprenyl-diphosphate synthase PDSS2

Regulation collected from pathway and interaction resources:
1. Signalling regulators without a cited paper, each activates Pdss2: Pgam5, Ripk3 [KEGG]
2. A0A0G2JSI8 regulates transcription of Pdss2 [HTRIdb; PMID 20610535]